Organism: Pseudobythopirellula maris. Proteins placed by automatic annotation (unreviewed entries).

Sub-pathway: glycine from L-serine
Step 1 of 1: glycine hydroxymethyltransferase (EC 2.1.2.1). Genes: glyA (Mal64_12900, A0A5C5ZTP3)
  (6R)-5,10-methylene-5,6,7,8-tetrahydrofolate + glycine + H2O = (6S)-5,6,7,8-tetrahydrofolate + L-serine [RHEA:15481]

Pathway: glycine biosynthesis (amino-acid biosynthesis) in Pseudobythopirellula maris.
